Reactions with no subsystem in Maledivibacter halophilus M1
Subsystem of EMBL GEMs Maledivibacter halophilus M1, a genome-scale metabolic model of Maledivibacter halophilus M1. It holds 31 reactions and 22 genes.

reaction | equation | compartment | EC | gene rule | PMID
ALCD3: Alcohol dehydrogenase (propanol) | NAD+ + 1-Propanol <-> H+ + NADH + Propanal | cytosol | 1.1.1.202 | WP_079495695.1 | -
ALCD4y: Alcohol dehydrogenase (butanol) NADP depnedent | NADP+ + Butanol -> Butanal + H+ + NADPH | cytosol | 1.1.1, 1.1.1.-, 1.1.1.1 | WP_079495695.1 | -
ASR2: Arsenate reductase (thioredoxin) | Arsenate + Reduced thioredoxin -> Arsenite + H2O + Oxidized thioredoxin | cytosol | 1.20.4.4 | WP_079489225.1 | -
CYSTAi: Cysteine transaminase irreversible | L-Glutamate + Mercaptopyruvate -> 2-Oxoglutarate + L-Cysteine | cytosol | 2.6.1.3 | WP_079488645.1 | -
CYSLY3: Cysteine lyase (nadph) | L-Cysteine + H+ + NADPH -> L-Alanine + Hydrogen sulfide + NADP+ | cytosol | - | WP_079495532.1 | -
Growth: Biomass reaction | 0.000215957 10-Formyltetrahydrofolate + 0.497466 L-Alanine + 0.000215957 S-Adenosyl-L-methionine + 0.286451 L-Arginine + 0.233442 L-Asparagine + 0.233442 L-Aspartate + 52.4155 ATP + 0.00504062 Calcium + 0.00504062 Chloride + 0.000557809 CoA + 9.68419e-05 Co2+ + 0.129292 CTP + 0.000686609 Cu2+ + 0.0886878 L-Cysteine + 0.0253397 DATP + 0.0261638 DCTP + 0.0261638 DGTP + 0.0253397 DTTP + 0.000215957 FAD + 0.00650293 Fe2+ + 0.00756142 Fe3+ + 0.254849 L-Glutamine + 0.254849 L-Glutamate + 0.59329 Glycine + 0.208303 GTP + 47.0666 H2O + 0.0917461 L-Histidine + 0.281354 L-Isoleucine + 0.189029 Potassium + 0.436303 L-Leucine + 0.332324 L-Lysine + 0.148832 L-Methionine + 0.00840103 Magnesium + 0.000215957 5,10-Methylenetetrahydrofolate + 0.000669178 Mn2+ + 9.68419e-05 Menaquinol 8 + 0.00177318 NAD+ + 0.000432883 NADP+ + 0.179414 L-Phenylalanine + 0.214074 L-Proline + 0.000215957 Pyridoxal 5'-phosphate + 0.000215957 Riboflavin + 0.208977 L-Serine + 0.004201 Sulfate + 0.000215957 5,6,7,8-Tetrahydrofolate + 0.000215957 Thiamine diphosphate + 0.245675 L-Threonine + 0.0550478 L-Tryptophan + 0.133541 L-Tyrosine + 0.0968419 Undecaprenyl-diphospho-N-acetylmuramoyl-(N-acetylglucosamine)-L-ala-D-glu-meso-2,6-diaminopimeloyl-D-ala-D-ala + 0.139553 UTP + 0.409798 L-Valine + 0.000330231 Zinc -> 52.2462 ADP + 52.2462 H+ + 52.242 Phosphate + 0.749462 Diphosphate | cytosol | - | - | -
SCYSSL_1: SCYSSL | 2 Reduced glutathione + S-Sulfo-L-cysteine <-> L-Cysteine + Oxidized glutathione + H+ + Sulfite | cytosol | - | - | -
ECOAH5_2: 3 hydroxyacyl CoA dehydratase  3 hydroxydodecanoyl CoA | (S)-3-Hydroxydodecanoyl-CoA <-> H2O + Trans Dodec 2 enoyl CoA | cytosol | - | WP_079488590.1 | -
GRXR: Glutaredoxin reductase | Glutaredoxin (oxidized) + 2 Reduced glutathione -> Glutaredoxin (reduced) + Oxidized glutathione | cytosol | 1.8.4.2 | WP_079494537.1 | -
HACD1_2: 3 hydroxyacyl CoA dehydrogenase  acetoacetyl CoA | Acetoacetyl-CoA + H+ + NADH <-> NAD+ + S 3 Hydroxybutyryl CoA | cytosol | - | WP_079489958.1 | -
ECOAH1_2: 3 hydroxyacyl CoA dehydratase  3 hydroxybutanoyl CoA | S 3 Hydroxybutyryl CoA <-> Crotonoyl-CoA + H2O | cytosol | - | WP_079488590.1 | -
HOPNTAL3 | 4-Hydroxy-2-oxopentanoate -> Acetaldehyde + Pyruvate | cytosol | 4.1.3.39 | WP_079494820.1 | -
ALCD2yi: Alcohol dehydrogenase (ethanol, NADP) | Acetaldehyde + H+ + NADPH -> Ethanol + NADP+ | cytosol | 1.1.1.71 | WP_079488700.1 | -
AOR_CL: Acetaldehyde:ferredoxin oxidoreductase | Acetaldehyde + H2O + Ferredoxin (oxidized form 4:2) -> Acetate + 3 H+ + Ferredoxin (reduced form 4:2) | cytosol | - | WP_079490117.1 | -
FRNDPR2r_1: Ferredoxin : nadp reductase | H+ + NADH + 2 NADP+ + Ferredoxin (reduced form 4:2) -> NAD+ + 2 NADPH + Ferredoxin (oxidized form 4:2) | cytosol | - | WP_079494021.1 | -
CPPPGOAN2_1: Oxygen Independent coproporphyrinogen-III oxidase | 2 S-Adenosyl-L-methionine + Coproporphyrinogen III + 2 NADPH + 2 Ferredoxin (oxidized form 4:2) -> 2 CO2 + 2 5'-Deoxyadenosine + 2 H+ + 2 L-Methionine + 2 NADP+ + Protoporphyrinogen IX + 2 Ferredoxin (reduced form 4:2) | cytosol | - | WP_079493151.1 | -
POR_2: Pyruvate synthase | CoA + Pyruvate + Ferredoxin (oxidized form 4:2) <-> Acetyl-CoA + CO2 + H+ + Ferredoxin (reduced form 4:2) | cytosol | - | WP_079494640.1 or WP_079494686.1 | -
HMGCOASi: Hydroxymethylglutaryl CoA synthase (ir) | Acetoacetyl-CoA + Acetyl-CoA + H2O -> CoA + H+ + Hydroxymethylglutaryl CoA | cytosol | 2.3.3.10 | - | -
ICH: IMP cyclohydrolase | 5-Formamido-1-(5-phospho-D-ribosyl)imidazole-4-carboxamide -> H2O + IMP | cytosol | 3.5.4.10 | WP_079490222.1 | -
KARA1i: Acetohydroxy acid isomeroreductase | (S)-2-Acetolactate + H+ + NADPH -> (R)-2,3-Dihydroxy-3-methylbutanoate + NADP+ | cytosol | 1.1.1.86 | WP_079490043.1 | -
KAT2: 3-ketoacyl-CoA thiolase | 3-Oxohexanoyl-CoA + CoA -> Acetyl-CoA + Butanoyl-CoA | cytosol | 2.3.1.9 | WP_079496024.1 | -
KAT3: 3-ketoacyl-CoA thiolase | 3-Oxooctanoyl-CoA + CoA -> Acetyl-CoA + Hexanoyl-CoA (n-C6:0CoA) | cytosol | 2.3.1.9 | WP_079496024.1 | -
KAT4: 3-ketoacyl-CoA thiolase | 3-Oxodecanoyl-CoA + CoA -> Acetyl-CoA + Octanoyl-CoA (n-C8:0CoA) | cytosol | 2.3.1.9 | WP_079496024.1 | -
KAT5: 3-ketoacyl-CoA thiolase | 3-Oxododecanoyl-CoA + CoA -> Acetyl-CoA + Decanoyl-CoA (n-C10:0CoA) | cytosol | 2.3.1.9 | WP_079496024.1 | -
KAT6: 3-ketoacyl-CoA thiolase | 3-Oxotetradecanoyl-CoA + CoA -> Acetyl-CoA + Dodecanoyl-CoA (n-C12:0CoA) | cytosol | 2.3.1.9 | WP_079496024.1 | -
KAT7: 3-ketoacyl-CoA thiolase | 3-Oxohexadecanoyl-CoA + CoA -> Acetyl-CoA + Tetradecanoyl-CoA (n-C14:0CoA) | cytosol | 2.3.1.9 | WP_079496024.1 | -
NCTPPRT: Nicotinate phosphoribosyltransferase | Nicotinate D-ribonucleotide + Diphosphate <-> H+ + Nicotinate + 5-Phospho-alpha-D-ribose 1-diphosphate | cytosol | - | WP_079491156.1 | -
NOX: NADH oxidase | H+ + NADH + O2 -> Hydrogen peroxide + NAD+ | cytosol | 1.6.3.3 | WP_079490365.1 and WP_079490366.1 | -
SDPTAi: Succinyldiaminopimelate transaminase | L-Glutamate + N-Succinyl-2-L-amino-6-oxoheptanedioate -> 2-Oxoglutarate + N-Succinyl-LL-2,6-diaminoheptanedioate | cytosol | 2.6.1.17 | WP_079495902.1 | -
CYSTL_1: Cystathionine b lyase | H2O + L Cystathionine -> L-Homocysteine + Ammonium + Pyruvate | cytosol | - | - | -
CYSTS_2: Cystathionine b synthase | L-Homocysteine + L-Serine -> H2O + L Cystathionine | cytosol | - | WP_079489734.1 | -

Genes: WP_079488700.1, WP_079495695.1, WP_079490117.1, WP_079489225.1, WP_079493151.1, WP_079495532.1, WP_079488645.1, WP_079489734.1, WP_079488590.1, WP_079494021.1, WP_079494537.1, WP_079489958.1, WP_079494820.1, WP_079490222.1, WP_079490043.1, WP_079496024.1, WP_079491156.1, WP_079490365.1, WP_079490366.1, WP_079494640.1, WP_079494686.1, WP_079495902.1